One subsystem of EMBL GEMs Maribacter sedimenticola DSM 19840, a genome-scale metabolic model of Maribacter sedimenticola DSM 19840: 3 reactions and 1 gene.
The model file names no subsystems; reactions are grouped by the subsystem or pathway that their identifiers have in BiGG, VMH, KEGG or MetaCyc, so a group may be only a fragment of its pathway.

reaction | equation | compartment | EC | gene rule | PMID
Glucan hydrolysis by beta-1,4- and beta-1,3 glucosidase | 249 H2O + Beta-1,3/1,4-glucan (Barley, n=1500, Glc beta1->3,4 Glc) -> 250 Beta-1,3/1,4-glucan (Barley, n=6, Glc beta1->3,4 Glc) | extracellular space | - | WP_089258603.1 | -
Glucan hydrolysis by beta-1,4- and beta-1,3 glucosidase | 309 H2O + Beta-1,3/1,4-glucan (Barley, n=1500, Glc beta1->3,4 Glc) -> 180 Beta-1,3/1,4-glucan (Barley, n=4, Glc beta1->3,4 Glc) + 130 Beta-1,3/1,4-glucan (Barley, n=6, Glc beta1->3,4 Glc) | extracellular space | - | WP_089258603.1 | -
Glucan hydrolysis by beta-1,4- and beta-1,3 glucosidase | 374 H2O + Beta-1,3/1,4-glucan (Barley, n=1500, Glc beta1->3,4 Glc) -> 375 Beta-1,3/1,4-glucan (Barley, n=4, Glc beta1->3,4 Glc) | extracellular space | - | WP_089258603.1 | -

Subsystem: Glucan Metabolism